Pathway: Pyruvate metabolism - Desulforhopalus glucosivorans 52FAK
KEGG pathway dgl00620
Organism: Desulforhopalus glucosivorans 52FAK
Genes are placed on KEGG's reference pathway by orthology. The organism may not use every step.
Only part of this genome's gene assignments is listed here.
Class: Metabolism > Carbohydrate metabolism

Reactions:
* Acetate <=> Acetyl adenylate. ATP + Acetate <=> Diphosphate + Acetyl adenylate (R00316, EC 6.2.1.1). Catalysed by acetyl-CoA synthetase: acs (LA52FAK_22730).
* Acetyl adenylate <=> Acetyl-CoA. Acetyl adenylate + CoA <=> AMP + Acetyl-CoA (R00236, EC 6.2.1.1). Catalysed by acetyl-CoA synthetase: acs.
* (S)-Malate <=> Fumarate. (S)-Malate <=> Fumarate + H2O (R01082, EC 4.2.1.2). Catalysed by fumarate hydratase, class II: fumC (LA52FAK_11620).
